Organism: Actinomyces naeslundii FDAARGOS 1037, genome GCF_016127855.1 (Actinomycetota); 5 of 8 orthologous groups of one pathway present.

- CysN, Sulfate adenylyltransferase large subunit (COG2895; EC 2.7.7.4): I6H94_RS02185 (WP_003782907.1, 452 aa)
- CysH, Phosphoadenylyl sulfate (PAPS) reductase (COG0175; EC 1.8.4.8): I6H94_RS02175 (WP_003782894.1, 264 aa), I6H94_RS02180 (WP_003782890.1, 336 aa)
- CysI, Sulfite reductase beta subunit (hemoprotein) (COG0155; EC 1.8.1.2): I6H94_RS02170 (WP_003782905.1, 567 aa)
- CysE, Serine acetyltransferase (COG1045; EC 2.3.1.30): I6H94_RS02385 (WP_003784425.1, 191 aa)
- CysK, Cysteine synthase (COG0031; EC 2.5.1.47): I6H94_RS02380 (WP_043539645.1, 309 aa)
Not found in this genome: MET3 (COG2046), CysC (COG0529), CysJ (COG0369)

Pathway or system: Cysteine biosynthesis.
